Phosphatidylinositol signaling pathway in Aedes aegypti

Class: Signal transduction. Proteins placed by automatic annotation (unreviewed entries).

Other members. Genes: A0A0P6IX16, 5572787 (A0A6I8TZE5)
